Organism: Propionibacterium freudenreichii subsp. shermanii CIRM-BIA1. Proteins placed by automatic annotation (unreviewed entries).

Sub-pathway: sirohydrochlorin from precorrin-2
Step 1 of 1: precorrin-2 dehydrogenase (EC 1.3.1.76). Genes: cbiX (PFREUD_07710, D7GCP1)
  precorrin-2 + NAD(+) = sirohydrochlorin + NADH + 2 H(+) [RHEA:15613]

Pathway: siroheme biosynthesis (porphyrin-containing compound metabolism) in Propionibacterium freudenreichii subsp. shermanii CIRM-BIA1.
